# Cell wall organisation > pectin > rhamnogalacturonan II > biosynthesis > 2-keto-3-deoxymanno-octulosonic acid (KDO) biosynthesis

Organism: Ananas comosus
Source: MapMan bin assignment (PLAZA 5.0)

Cell wall organisation > pectin > rhamnogalacturonan II > biosynthesis > 2-keto-3-deoxymanno-octulosonic acid (KDO) biosynthesis > D-arabinose-5-phosphate isomerase (1):
LOC109712009

Cell wall organisation > pectin > rhamnogalacturonan II > biosynthesis > 2-keto-3-deoxymanno-octulosonic acid (KDO) biosynthesis > KDO-8-phosphate synthase (1):
- Aco003420

Cell wall organisation > pectin > rhamnogalacturonan II > biosynthesis > 2-keto-3-deoxymanno-octulosonic acid (KDO) biosynthesis > CMP-KDO synthetase (1):
LOC109722375

Identifier: 21.3.3.1.2
Parent bin: Cell wall organisation > pectin > rhamnogalacturonan II > biosynthesis
Child terms with annotated genes: Cell wall organisation > pectin > rhamnogalacturonan II > biosynthesis > 2-keto-3-deoxymanno-octulosonic acid (KDO) biosynthesis > D-arabinose-5-phosphate isomerase (1); Cell wall organisation > pectin > rhamnogalacturonan II > biosynthesis > 2-keto-3-deoxymanno-octulosonic acid (KDO) biosynthesis > KDO-8-phosphate synthase (1); Cell wall organisation > pectin > rhamnogalacturonan II > biosynthesis > 2-keto-3-deoxymanno-octulosonic acid (KDO) biosynthesis > CMP-KDO synthetase (1)
